# NOG
Organism: Homo sapiens
Evidence: text mining, prediction, high-throughput screens or automatic expansion of pathway diagrams; not curated as such by hand
Identifier: Q13253
Protein name: Noggin

Text-mined or predicted regulation:
- MBD2 (Methyl-CpG-binding domain protein 2) induces transcription of NOG [ExTRI; PMID 20667911]
- Transcription factors without a cited paper, each regulates transcription of NOG: CTCF, E2F1, EGR1, ESR1, FOXA1, FOXP1, GATA2, GATA3, MITF, SOX2, STAT1, TFAP2C [PAZAR, DoRothEA confidence D]; EP300 [ENCODE-distal]; EPAS1 [ReMap, DoRothEA confidence D]